Osmoregulated periplasmic glucan (OPG) biosynthesis in Methylobacterium gossipiicola

Class: Glycan metabolism. Proteins placed by automatic annotation (unreviewed entries).

Other members. Genes: SAMN05192565_1037 (A0A1I2RMQ0), SAMN05192565_104151 (A0A1I2SJP3), SAMN05192565_10567 (A0A1I2SUR8)
